Pathway: Ether lipid metabolism - Colletes gigas
KEGG pathway cgig00565
Organism: Colletes gigas (Eukaryotes > Animals > Insects > Hymenoptera)
The steps and any description are KEGG's general ones. This genome's genes are matched to them by orthology.
Class: Metabolism > Lipid metabolism

Reactions:
* 1-(1-Alkenyl)-sn-glycero-3-phosphocholine => sn-Glycero-3-phosphocholine. 1-(1-Alkenyl)-sn-glycero-3-phosphocholine + H2O <=> Aldehyde + sn-Glycero-3-phosphocholine (R02745, EC 3.3.2.2). Catalysed by alkenylglycerophosphocholine hydrolase: 122401053.
* sn-Glycero-3-phosphoethanolamine => 1-(1-Alkenyl)-sn-glycero-3-phosphoethanolamine. 1-(1-Alkenyl)-sn-glycero-3-phosphoethanolamine + H2O <=> Aldehyde + sn-Glycero-3-phosphoethanolamine (R03415, EC 3.3.2.2). Catalysed by alkenylglycerophosphocholine hydrolase: 122401053.
* O-1-Alk-1-enyl-2-acyl-sn-glycero-3-phosphoethanolamine => 1-(1-Alkenyl)-sn-glycero-3-phosphoethanolamine. O-1-Alk-1-enyl-2-acyl-sn-glycero-3-phosphoethanolamine + H2O <=> 1-(1-Alkenyl)-sn-glycero-3-phosphoethanolamine + Carboxylate (R07379, EC 3.1.1.4). Catalysed by secretory phospholipase A2: 122396091, 122396563, 122398922, 122401904, GXIVsPLA2 (122403115); calcium-independent phospholipase A2: iPLA2-VIA (122397377).
* 1-(1-Alkenyl)-sn-glycero-3-phosphoethanolamine => 1-(1-Alkenyl)-sn-glycero-3-phosphate. 1-(1-Alkenyl)-sn-glycero-3-phosphoethanolamine + H2O <=> 1-(1-Alkenyl)-sn-glycero-3-phosphate + Ethanolamine (R07388, EC 3.1.4.39). Catalysed by lysophospholipase D: 122398183.
* O-1-Alk-1-enyl-2-acyl-sn-glycero-3-phosphoethanolamine <=> 1-Alkenyl-2-acylglycerol. O-1-Alk-1-enyl-2-acyl-sn-glycero-3-phosphoethanolamine + CMP <=> 1-Alkenyl-2-acylglycerol + CDP-ethanolamine (R07384, EC 2.7.8.1). Catalysed by ethanolaminephosphotransferase: 122400225; choline/ethanolamine phosphotransferase: bbc (122405040).
* O-1-Alk-1-enyl-2-acyl-sn-glycero-3-phosphoethanolamine => 2-Acyl-1-(1-alkenyl)-sn-glycero-3-phosphate. O-1-Alk-1-enyl-2-acyl-sn-glycero-3-phosphoethanolamine + H2O <=> 2-Acyl-1-(1-alkenyl)-sn-glycero-3-phosphate + Ethanolamine (R07385, EC 3.1.4.4). Catalysed by phospholipase D1/2: Pld (122401340); phospholipase D3/4: 122405487.
* 1-Alkyl-2-acetyl-sn-glycerol => 2-Acetyl-1-alkyl-sn-glycero-3-phosphocholine. CDP-choline + 1-Alkyl-2-acetyl-sn-glycerol <=> CMP + 2-Acetyl-1-alkyl-sn-glycero-3-phosphocholine (R04321, EC 2.7.8.2). Catalysed by choline/ethanolamine phosphotransferase: bbc.
* 2-Acetyl-1-alkyl-sn-glycero-3-phosphocholine => 1-Organyl-2-lyso-sn-glycero-3-phosphocholine. 2-Acetyl-1-alkyl-sn-glycero-3-phosphocholine + H2O <=> 1-Organyl-2-lyso-sn-glycero-3-phosphocholine + Acetate (R04452, EC 3.1.1.47). Catalysed by platelet-activating factor acetylhydrolase IB subunit alpha: Lis-1 (122402969).
* 1-Organyl-2-lyso-sn-glycero-3-phosphocholine => 2-Acetyl-1-alkyl-sn-glycero-3-phosphocholine. Acetyl-CoA + 1-Organyl-2-lyso-sn-glycero-3-phosphocholine <=> CoA + 2-Acetyl-1-alkyl-sn-glycero-3-phosphocholine (R03437, EC 2.3.1.67). Catalysed by lysophosphatidylcholine acyltransferase / lyso-PAF acetyltransferase: LPCAT (122397050).
* 1-Organyl-2-lyso-sn-glycero-3-phosphocholine => 1-Radyl-2-acyl-sn-glycero-3-phosphocholine. Acyl-CoA + 1-Organyl-2-lyso-sn-glycero-3-phosphocholine <=> CoA + 1-Radyl-2-acyl-sn-glycero-3-phosphocholine (R03438, EC 2.3.1.23). Catalysed by lysophosphatidylcholine acyltransferase / lyso-PAF acetyltransferase: LPCAT.
* 1-Radyl-2-acyl-sn-glycero-3-phosphocholine => 1-Organyl-2-lyso-sn-glycero-3-phosphocholine. 1-Radyl-2-acyl-sn-glycero-3-phosphocholine + H2O <=> 1-Organyl-2-lyso-sn-glycero-3-phosphocholine + Carboxylate (R07387, EC 3.1.1.4). Catalysed by secretory phospholipase A2: 122396091, 122396563, 122398922, 122401904, GXIVsPLA2; calcium-independent phospholipase A2: iPLA2-VIA.
* 2-Acyl-1-alkyl-sn-glycero-3-phosphate => 1-Alkyl-2-acylglycerol. 2-Acyl-1-alkyl-sn-glycero-3-phosphate + H2O <=> 1-Alkyl-2-acylglycerol + Orthophosphate (R04162, EC 3.1.3.4). Catalysed by phospholipid phosphatase: wun (122400489), 122402493.
* 1-Alkyl-2-acylglycerol => 1-Alkyl-2-acylglycerophosphoethanolamine. CDP-ethanolamine + 1-Alkyl-2-acylglycerol <=> CMP + 1-Alkyl-2-acylglycerophosphoethanolamine (R06364, EC 2.7.8.1). Catalysed by ethanolaminephosphotransferase: 122400225; choline/ethanolamine phosphotransferase: bbc.
* 1-Alkyl-2-acylglycerophosphoethanolamine => O-1-Alk-1-enyl-2-acyl-sn-glycero-3-phosphoethanolamine. 1-Alkyl-2-acylglycerophosphoethanolamine + 2 Ferrocytochrome b5 + Oxygen + 2 H+ <=> O-1-Alk-1-enyl-2-acyl-sn-glycero-3-phosphoethanolamine + 2 Ferricytochrome b5 + 2 H2O (R04571, EC 1.14.19.77). Catalysed by plasmanylethanolamine desaturase: Kua (122396849).
* 1-Alkyl-2-acylglycerol => 1-Radyl-2-acyl-sn-glycero-3-phosphocholine. 1-Alkyl-2-acylglycerol + CDP-choline <=> 1-Radyl-2-acyl-sn-glycero-3-phosphocholine + CMP (R07389, EC 2.7.8.2). Catalysed by choline/ethanolamine phosphotransferase: bbc.
* Acylglycerone phosphate => O-Alkylglycerone phosphate. Acylglycerone phosphate + Long-chain alcohol <=> O-Alkylglycerone phosphate + Long-chain acid anion (R04311, EC 2.5.1.26). Catalysed by alkyldihydroxyacetonephosphate synthase: Agps (122395005).
